# Nitrogen metabolism - Alcaligenes sp. NLF5-7
KEGG pathway alcn00910
Organism: Alcaligenes sp. NLF5-7 (Prokaryotes > Bacteria > Betaproteobacteria > Alcaligenes)
Genes are placed on KEGG's reference pathway by orthology. The organism may not use every step.
Only part of this genome's gene assignments is listed here.
Class: Metabolism > Energy metabolism

[Denitrification, nitrate => nitrogen (module M00529, partly present)]
(1) Nitrate <=> Nitrite. Reaction R00798.
(2) Nitrite => Nitric oxide. Nitric oxide + H2O + Ferricytochrome c <=> Nitrite + Ferrocytochrome c + H+ (R00783, EC 1.7.2.1). Catalysed by nitrite reductase (NO-forming): nirK (MID00_10820). Alternatively: Nitric oxide + H2O + Oxidized azurin <=> Nitrite + Reduced azurin + H+ (R00785, EC 1.7.2.1). Catalysed by nitrite reductase (NO-forming): nirK.
(3) Nitric oxide => Nitrous oxide. Reaction R00294.
(4) Nitrous oxide => Nitrogen. Nitrogen + 2 Ferricytochrome c + H2O <=> Nitrous oxide + 2 Ferrocytochrome c + 2 H+ (R02804, EC 1.7.2.4). Catalysed by nitrous-oxide reductase: nosZ (MID00_09745).

[Further reactions]
Ammonia => L-Glutamine. ATP + L-Glutamate + Ammonia <=> ADP + Orthophosphate + L-Glutamine (R00253, EC 6.3.1.2). Catalysed by glutamine synthetase: glnA (MID00_18140).
L-Glutamate <=> Ammonia. L-Glutamate + NAD+ + H2O <=> 2-Oxoglutarate + Ammonia + NADH + H+ (R00243, EC 1.4.1.3). Catalysed by glutamate dehydrogenase (NAD(P)+): MID00_06965.
L-Glutamate <=> Ammonia. L-Glutamate + NADP+ + H2O <=> 2-Oxoglutarate + Ammonia + NADPH + H+ (R00248, EC 1.4.1.3, 1.4.1.4). Catalysed by glutamate dehydrogenase (NAD(P)+): MID00_06965; glutamate dehydrogenase (NADP+): gdhA (MID00_15440).
CO2 => HCO3-. HCO3- + H+ <=> CO2 + H2O (R10092, EC 4.2.1.1). Catalysed by carbonic anhydrase: MID00_04285.
Nitrile => Ammonia. Nitrile + 2 H2O <=> Carboxylate + Ammonia (R00540, EC 3.5.5.1). Catalysed by nitrilase: MID00_07745, MID00_09840.
